Biosynthesis of unsaturated fatty acids - Clavibacter capsici
KEGG pathway ccap01040
Organism: Clavibacter capsici (Prokaryotes > Bacteria > Actinomycetota > Clavibacter)
Derived from the reference map by orthology, which does not show that the pathway is active here.
Class: Metabolism > Lipid metabolism

## Reactions
  (6Z,9Z,12Z,15Z,18Z,21Z)-Tetracosahexaenoyl-CoA => (2E,6Z,9Z,12Z,15Z,18Z,21Z)-Tetracosaheptaenoyl-CoA. (6Z,9Z,12Z,15Z,18Z,21Z)-Tetracosahexaenoyl-CoA + Oxygen <=> (2E,6Z,9Z,12Z,15Z,18Z,21Z)-Tetracosaheptaenoyl-CoA + Hydrogen peroxide (R07934, EC 1.3.3.6). Catalysed by acyl-CoA oxidase: AES38_03605.
  (6Z,9Z,12Z,15Z,18Z)-Tetracosapentaenoyl-CoA => (2E,6Z,9Z,12Z,15Z,18Z)-Tetracosahexaenoyl-CoA. (6Z,9Z,12Z,15Z,18Z)-Tetracosapentaenoyl-CoA + Oxygen <=> (2E,6Z,9Z,12Z,15Z,18Z)-Tetracosahexaenoyl-CoA + Hydrogen peroxide (R07950, EC 1.3.3.6). Catalysed by acyl-CoA oxidase: AES38_03605.
  Palmitoyl-CoA => Hexadecanoic acid. Palmitoyl-CoA + H2O <=> CoA + Hexadecanoic acid (R01274, EC 3.1.2.20). Catalysed by acyl-CoA thioesterase II: AES38_06895.
